Glycine biosynthesis in Bartonella fuyuanensis

Class: Amino-acid biosynthesis. Proteins placed by automatic annotation (unreviewed entries).

Sub-pathway: glycine from L-serine
Step 1 of 1: glycine hydroxymethyltransferase (EC 2.1.2.1). Genes: glyA (GGR08_001245, A0A840DZ40)
  (6R)-5,10-methylene-5,6,7,8-tetrahydrofolate + glycine + H2O = (6S)-5,6,7,8-tetrahydrofolate + L-serine [RHEA:15481]
